A KEGG organism pathway
Organism: Aliarcobacter skirrowii (Prokaryotes > Bacteria > Campylobacterota > Aliarcobacter)
Derived from the reference map by orthology, which does not show that the pathway is active here.

## Reactions
* 4-Hydroxy-2-oxopentanoate => Pyruvate + Acetaldehyde. Acetaldehyde + Pyruvate <=> 4-Hydroxy-2-oxopentanoate (R00750, EC 4.1.3.39). Catalysed by 4-hydroxy 2-oxovalerate aldolase: EI285_03465.
* 2-Hydroxymuconate <=> gamma-Oxalocrotonate (R03966, EC 5.3.2.6). Catalysed by 4-oxalocrotonate tautomerase: EI285_02380.

The pathway described above: Dioxin degradation - Aliarcobacter skirrowii
KEGG pathway ask00621
Class: Metabolism > Xenobiotics biodegradation and metabolism

Dioxins and dioxin-like compounds, including PCDDs, PCDFs and PCBs, are persistent organic pollutants (POPs) that are resistant to environmental degradation. However, POPs can be degraded by certain microorganisms with acquisition of a novel set of enzymes, such as biphenyl degradation by Paraburkholderia xenovorans LB400 involving four novel enzymes encoded in operon-like structures. DDT, another POP, and carbazol are also known to be degraded in similar pathways.
